Organism: Seinonella peptonophila. Proteins placed by automatic annotation (unreviewed entries).

Sub-pathway: phenylpyruvate from prephenate
Step 1 of 1: prephenate dehydratase (EC 4.2.1.51). Genes: SAMN05444392_101621 (A0A1M4TSG9)
  prephenate + H(+) = 3-phenylpyruvate + CO2 + H2O [RHEA:21648]

Pathway: L-phenylalanine biosynthesis (amino-acid biosynthesis) in Seinonella peptonophila.
